FMN biosynthesis in Lomentospora prolificans

Class: Cofactor biosynthesis. Proteins placed by automatic annotation (unreviewed entries).

Sub-pathway: FMN from riboflavin (ATP route)
Step 1 of 1: riboflavin kinase (EC 2.7.1.26). Genes: jhhlp_005033 (A0A2N3N8C3), jhhlp_003281 (A0A2N3NGB6)
  riboflavin + ATP = FMN + ADP + H(+) [RHEA:14357]
